Pathway: Nitrogen metabolism - Intrasporangium calvum
KEGG pathway ica00910
Organism: Intrasporangium calvum (Prokaryotes > Bacteria > Actinomycetota > Intrasporangium)
The steps and any description are KEGG's general ones. This genome's genes are matched to them by orthology.
Only part of this genome's gene assignments is listed here.
Class: Metabolism > Energy metabolism

## Dissimilatory nitrate reduction, nitrate => ammonia (module M00530, complete in this genome)
Step 1: Nitrate => Nitrite. Nitrite + Acceptor + H2O <=> Nitrate + Reduced acceptor (R00798, EC 1.7.99.-). Catalysed by nitrate reductase / nitrite oxidoreductase, alpha subunit: Intca_0386; nitrate reductase / nitrite oxidoreductase, beta subunit: Intca_0385; nitrate reductase gamma subunit: Intca_0383. Alternatively: Nitrate + Hydroquinone <=> Nitrite + Quinone + H2O (R09497, EC 1.7.5.1). Catalysed by nitrate reductase / nitrite oxidoreductase, alpha subunit: Intca_0386; nitrate reductase / nitrite oxidoreductase, beta subunit: Intca_0385; nitrate reductase gamma subunit: Intca_0383.
Step 2: Nitrite => Ammonia. Ammonia + 2 H2O + 6 Ferricytochrome c <=> Nitrite + 6 Ferrocytochrome c + 6 H+ (R05712, EC 1.7.2.2). Catalysed by nitrite reductase (cytochrome c-552): respiratory (Intca_1868).

## Denitrification, nitrate => nitrogen (module M00529, partly present)
Step 1: Nitrate <=> Nitrite. Reaction R00798 (Intca_0386, Intca_0385, Intca_0383), as in step 1 of module M00530.
Step 2: Nitrite => Nitric oxide. Nitric oxide + H2O + Ferricytochrome c <=> Nitrite + Ferrocytochrome c + H+ (R00783, EC 1.7.2.1). Catalysed by nitrite reductase (NO-forming): Intca_3403. Alternatively: Nitric oxide + H2O + Oxidized azurin <=> Nitrite + Reduced azurin + H+ (R00785, EC 1.7.2.1). Catalysed by nitrite reductase (NO-forming): Intca_3403.
Step 3: Nitric oxide => Nitrous oxide. 2 Nitric oxide + 2 Ferrocytochrome c + 2 H+ <=> Nitrous oxide + 2 Ferricytochrome c + H2O (R00294, EC 1.7.2.5). Catalysed by nitric oxide reductase subunit B: Intca_0298.
Step 4: Nitrous oxide => Nitrogen. Reaction R02804.

## Further reactions
Carbamoyl phosphate => Carbamate. ATP + Carbamate <=> ADP + Carbamoyl phosphate (R01395, EC 2.7.2.2). Catalysed by carbamate kinase: Intca_1069.
Ammonia => L-Glutamine. ATP + L-Glutamate + Ammonia <=> ADP + Orthophosphate + L-Glutamine (R00253, EC 6.3.1.2). Catalysed by glutamine synthetase: Intca_2028, Intca_2032, Intca_2351.
L-Glutamate <=> Ammonia. L-Glutamate + NAD+ + H2O <=> 2-Oxoglutarate + Ammonia + NADH + H+ (R00243, EC 1.4.1.2). Catalysed by glutamate dehydrogenase: Intca_2483.
L-Glutamate <=> Ammonia. L-Glutamate + NADP+ + H2O <=> 2-Oxoglutarate + Ammonia + NADPH + H+ (R00248, EC 1.4.1.13, 1.4.1.4). Catalysed by glutamate dehydrogenase (NADP+): Intca_2733; glutamate synthase (NADPH) large chain: Intca_1644; glutamate synthase (NADPH) small chain: Intca_1645.
L-Glutamine => L-Glutamate. 2 L-Glutamate + NADP+ <=> L-Glutamine + 2-Oxoglutarate + NADPH + H+ (R00114, EC 1.4.1.13). Catalysed by glutamate synthase (NADPH) large chain: Intca_1644; glutamate synthase (NADPH) small chain: Intca_1645.
CO2 => HCO3-. HCO3- + H+ <=> CO2 + H2O (R10092, EC 4.2.1.1). Catalysed by carbonic anhydrase: Intca_2700.
2-Nitropropane => Nitrite. Ethylnitronate + Oxygen + Reduced FMN <=> Acetaldehyde + Nitrite + FMN + H2O (R00025, EC 1.13.12.16). Catalysed by nitronate monooxygenase: Intca_2716.

## Modules complete in this genome
Dissimilatory nitrate reduction, nitrate => ammonia (M00530)
